A KEGG organism pathway
Organism: Salicibibacter halophilus (Prokaryotes > Bacteria > Bacilli > Salicibibacter)
The steps and any description are KEGG's general ones. This genome's genes are matched to them by orthology.

Interactions and regulation (reference wiring, genes placed by orthology)
  EPH95_07355 [cheA] activates EPH95_03120 [cheY] by phosphorylation.
  EPH95_03120 [cheY] acts indirectly on the complex of fliY + fliM + fliG.
  EPH95_03120 [cheY] dissociates from EPH95_03085 [cheC].
  EPH95_03085 [cheC] binds EPH95_03080 [cheD].
  EPH95_03080 [cheD] activates EPH95_08560 [mcp]/EPH95_09935 [mcp].
  EPH95_08560 [mcp]/EPH95_09935 [mcp] activates the complex of EPH95_07350 [cheW] + EPH95_07355 [cheA].
  The complex of fliY + fliM + fliG acts indirectly on motB.
  EPH95_01195 [cheR] activates and inhibits EPH95_08560 [mcp]/EPH95_09935 [mcp] by methylation.
  fliY inhibits EPH95_03120 [cheY] by dephosphorylation.
  D-Ribose activates EPH95_08355 [rbsB]/EPH95_12695 [rbsB].

Genes
  EPH95_08560: hypothetical protein [K03406]
  EPH95_09935: methyl-accepting chemotaxis protein [K03406]
  EPH95_08355: LacI family transcriptional regulator [K10439]
  EPH95_12695: sugar ABC transporter substrate-binding protein [K10439]
  EPH95_07355: chemotaxis protein CheA [K03407; EC 2.7.13.3]
  EPH95_07350: purine-binding chemotaxis protein CheW [K03408]
  EPH95_03120: response regulator [K03413]
  EPH95_03085: CheY-P-specific phosphatase CheC [K03410]
  EPH95_03080: chemotaxis protein CheD [K03411; EC 3.5.1.44]
  EPH95_01195: protein-glutamate O-methyltransferase CheR [K00575; EC 2.1.1.80]
  fliG (EPH95_03175): flagellar motor switch protein FliG [K02410]
  fliM (EPH95_03135): flagellar motor switch protein FliM [K02416]
  fliY (EPH95_03130): flagellar motor switch phosphatase FliY [K02417]
  EPH95_08395: motility protein
  motB (EPH95_08390): flagellar motor protein MotB [K02557]

The pathway described above: Bacterial chemotaxis - Salicibibacter halophilus
KEGG pathway sale02030
Class: Cellular Processes > Cell motility
